Lipopolysaccharide Biosynthesis / Recycling in Nereida ignava CECT 5292
Subsystem of EMBL GEMs Nereida ignava CECT 5292, a genome-scale metabolic model of Nereida ignava CECT 5292. It holds 15 reactions and 9 genes.
The model file names no subsystems; reactions are grouped by the subsystem or pathway that their identifiers have in BiGG, VMH, KEGG or MetaCyc, so a group may be only a fragment of its pathway.

1. 3-deoxy -D-manno-octulosonic -acid 8-phosphate synthase (KDOPS), EC 2.5.1.55
   D-Arabinose 5-phosphate + H2O + Phosphoenolpyruvate => 3-Deoxy-D-manno-octulosonate 8-phosphate + Phosphate  (cytosol)
   Genes: WP_048598942.1

2. 3-deoxy-manno-octulosonate-8-phosphatase (KDOPP), EC 3.1.3.45
   H2O + 3-Deoxy-D-manno-octulosonate 8-phosphate => 3-Deoxy-D-manno-2-octulosonate + Phosphate  (cytosol)

3. 3-deoxy-manno-octulosonate cytidylyltransferase (KDOCT2), EC 2.7.7.38
   CTP + 3-Deoxy-D-manno-2-octulosonate => CMP-3-deoxy-D-manno-octulosonate + Diphosphate  (cytosol)
   Genes: WP_048598508.1

4. 3-deoxy-D-manno-octulosonic acid transferase (MOAT), EC 2.4.99.12
   CMP-3-deoxy-D-manno-octulosonate + 2,3,2'3'-Tetrakis(beta-hydroxymyristoyl)-D-glucosaminyl-1,6-beta-D-glucosamine 1,4'-bisphosphate => CMP + H+ + KDO-lipid IV(A)  (cytosol)
   Genes: WP_074842109.1

5. 3-deoxy-D-manno-octulosonic acid transferase (MOAT2), EC 2.4.99.13
   CMP-3-deoxy-D-manno-octulosonate + KDO-lipid IV(A) => CMP + H+ + KDO(2)-lipid IV(A)  (cytosol)
   Genes: WP_074842109.1

6. Galactosyltransferase LPS O antigen biosynthesis (OGLT)
   Undecaprenyl phosphate + UDPgalactose => UMP + Undecaprenyl-diphosphate-galactose  (cytosol)

7. Rhamnosyl transferase LPS O antigen biosynthesis (ORLT)
   DTDP-L-rhamnose + Undecaprenyl-diphosphate-galactose => DTDP + H+ + Undecaprenyl-diphosphate-galactose-rhamnose  (cytosol)

8. Mannosyl transferase LPS O antigen biosynthesis (OMLT)
   GDP-D-mannose + Undecaprenyl-diphosphate-galactose-rhamnose => GDP + H+ + Undecaprenyl-diphosphate-galactose-rhamnose-mannose  (cytosol)

9. Abequosyl transferase LPS O antigen biosynthesis (OALT)
   Undecaprenyl-diphosphate-galactose-rhamnose-mannose + CDP-abequose => CDP + H+ + Undecaprenyl diphosphate galactose-rhamnose-mannose-abequose  (cytosol)

10. UDP-N-acetylglucosamine acyltransferase (UAGAAT), EC 2.3.1.129
   (R)-3-Hydroxytetradecanoyl-[acyl-carrier protein] + UDP-N-acetyl-D-glucosamine <=> Acyl carrier protein + UDP-3-O-(3-hydroxytetradecanoyl)-N-acetylglucosamine  (cytosol)
   Genes: WP_048597600.1 or (OLX08_RS00920 and WP_048597600.1)

11. UDP-3-O-acetylglucosamine deacetylase (UHGADA), EC 3.5.1.108
   H2O + UDP-3-O-(3-hydroxytetradecanoyl)-N-acetylglucosamine => Acetate + UDP-3-O-(3-hydroxytetradecanoyl)-D-glucosamine  (cytosol)
   Genes: WP_048597874.1

12. UDP-3-O-(3-hydroxymyristoyl)glucosamine acyltransferase (U23GAAT), EC 2.3.1.191
   (R)-3-Hydroxytetradecanoyl-[acyl-carrier protein] + UDP-3-O-(3-hydroxytetradecanoyl)-D-glucosamine => Acyl carrier protein + H+ + UDP-2,3-bis(3-hydroxytetradecanoyl)glucosamine  (cytosol)
   Genes: WP_048597619.1

13. Lipid A disaccaride synthase (LPADSS), EC 2.4.1.182
   2,3-Bis(3-hydroxytetradecanoyl)-beta-D-glucosaminyl 1-phosphate + UDP-2,3-bis(3-hydroxytetradecanoyl)glucosamine => H+ + Lipid A Disaccharide + UDP  (cytosol)
   Genes: WP_048597598.1

14. Tetraacyldisaccharide 4'kinase (TDSK), EC 2.7.1.130
   ATP + Lipid A Disaccharide => ADP + H+ + 2,3,2'3'-Tetrakis(beta-hydroxymyristoyl)-D-glucosaminyl-1,6-beta-D-glucosamine 1,4'-bisphosphate  (cytosol)
   Genes: WP_048598664.1

15. UDP-sugar hydrolase (USHD), EC 3.6.1.54
   H2O + UDP-2,3-bis(3-hydroxytetradecanoyl)glucosamine => 2 H+ + 2,3-Bis(3-hydroxytetradecanoyl)-beta-D-glucosaminyl 1-phosphate + UMP  (cytosol)

Genes: WP_048598508.1, WP_048598942.1, WP_048597598.1, WP_074842109.1, WP_048598664.1, WP_048597619.1, WP_048597600.1, OLX08_RS00920, WP_048597874.1